IMP biosynthesis via de novo pathway in Thiothrix caldifontis

Class: Purine metabolism. Proteins placed by automatic annotation (unreviewed entries).

Sub-pathway: IMP from 5-formamido-1-(5-phospho-D-ribosyl)imidazole-4-carboxamide
Step 1 of 1: IMP cyclohydrolase (EC 3.5.4.10); phosphoribosylaminoimidazolecarboxamide formyltransferase (EC 2.1.2.3). Genes: purH (SAMN05660964_03404, A0A1H4GCR0)
  IMP + H2O = 5-formamido-1-(5-phospho-D-ribosyl)imidazole-4-carboxamide [RHEA:18445]
  (6R)-10-formyltetrahydrofolate + 5-amino-1-(5-phospho-beta-D-ribosyl)imidazole-4-carboxamide = 5-formamido-1-(5-phospho-D-ribosyl)imidazole-4-carboxamide + (6S)-5,6,7,8-tetrahydrofolate [RHEA:22192]

Sub-pathway: N(1)-(5-phospho-D-ribosyl)glycinamide from 5-phospho-alpha-D-ribose 1-diphosphate
Step 1 of 2: amidophosphoribosyltransferase (EC 2.4.2.14). Genes: purF (SAMN05660964_02100, A0A1H4D0Z7)
  5-phospho-beta-D-ribosylamine + L-glutamate + diphosphate = 5-phospho-alpha-D-ribose 1-diphosphate + L-glutamine + H2O [RHEA:14905]
Step 2 of 2: phosphoribosylamine--glycine ligase (EC 6.3.4.13). Genes: purD (SAMN05660964_01160, A0A1H3ZGH0)
  5-phospho-beta-D-ribosylamine + glycine + ATP = N(1)-(5-phospho-beta-D-ribosyl)glycinamide + ADP + phosphate + H(+) [RHEA:17453]

Sub-pathway: N(2)-formyl-N(1)-(5-phospho-D-ribosyl)glycinamide from N(1)-(5-phospho-D-ribosyl)glycinamide (10-formyl THF route)
Step 1 of 1: phosphoribosylglycinamide formyltransferase 1 (EC 2.1.2.2). Genes: purN (SAMN05660964_01411, A0A1H4ACY2)
  N(1)-(5-phospho-beta-D-ribosyl)glycinamide + (6R)-10-formyltetrahydrofolate = N(2)-formyl-N(1)-(5-phospho-beta-D-ribosyl)glycinamide + (6S)-5,6,7,8-tetrahydrofolate + H(+) [RHEA:15053]

Sub-pathway: N(2)-formyl-N(1)-(5-phospho-D-ribosyl)glycinamide from N(1)-(5-phospho-D-ribosyl)glycinamide (formate route)
Step 1 of 1: phosphoribosylglycinamide formyltransferase 2 (EC 6.3.1.21). Genes: purT (SAMN05660964_00318, A0A1H3W6F1)
  N(1)-(5-phospho-beta-D-ribosyl)glycinamide + formate + ATP = N(2)-formyl-N(1)-(5-phospho-beta-D-ribosyl)glycinamide + ADP + phosphate + H(+) [RHEA:24829]

Sub-pathway: 5-amino-1-(5-phospho-D-ribosyl)imidazole from N(2)-formyl-N(1)-(5-phospho-D-ribosyl)glycinamide
Step 1 of 2: phosphoribosylformylglycinamidine synthase (EC 6.3.5.3). Genes: purL (SAMN05660964_02141, A0A1H4D3A8)
  N(2)-formyl-N(1)-(5-phospho-beta-D-ribosyl)glycinamide + L-glutamine + ATP + H2O = 2-formamido-N(1)-(5-O-phospho-beta-D-ribosyl)acetamidine + L-glutamate + ADP + phosphate + H(+) [RHEA:17129]
Step 2 of 2: phosphoribosylformylglycinamidine cyclo-ligase (EC 6.3.3.1). Genes: purM (SAMN05660964_01410, A0A1H4ADH2)
  2-formamido-N(1)-(5-O-phospho-beta-D-ribosyl)acetamidine + ATP = 5-amino-1-(5-phospho-beta-D-ribosyl)imidazole + ADP + phosphate + H(+) [RHEA:23032]

Sub-pathway: 5-amino-1-(5-phospho-D-ribosyl)imidazole-4-carboxylate from 5-amino-1-(5-phospho-D-ribosyl)imidazole (N5-CAIR route)
Step 1 of 2: 5-(carboxyamino)imidazole ribonucleotide synthase (EC 6.3.4.18). Genes: purK (SAMN05660964_01589, A0A1H4B452)
  5-amino-1-(5-phospho-beta-D-ribosyl)imidazole + hydrogencarbonate + ATP = 5-carboxyamino-1-(5-phospho-D-ribosyl)imidazole + ADP + phosphate + 2 H(+) [RHEA:19317]
Step 2 of 2: 5-(carboxyamino)imidazole ribonucleotide mutase (EC 5.4.99.18). Genes: purE (SAMN05660964_01591, A0A1H4B4L0)
  5-carboxyamino-1-(5-phospho-D-ribosyl)imidazole + H(+) = 5-amino-1-(5-phospho-D-ribosyl)imidazole-4-carboxylate [RHEA:13193]

Sub-pathway: 5-amino-1-(5-phospho-D-ribosyl)imidazole-4-carboxamide from 5-amino-1-(5-phospho-D-ribosyl)imidazole-4-carboxylate
Step 1 of 2: phosphoribosylaminoimidazolesuccinocarboxamide synthase (EC 6.3.2.6). Genes: purC (SAMN05660964_01592, A0A1H4B4E2)
  5-amino-1-(5-phospho-D-ribosyl)imidazole-4-carboxylate + L-aspartate + ATP = (2S)-2-[5-amino-1-(5-phospho-beta-D-ribosyl)imidazole-4-carboxamido]succinate + ADP + phosphate + 2 H(+) [RHEA:22628]
Step 2 of 2: adenylosuccinate lyase (EC 4.3.2.2). Genes: SAMN05660964_01991 (A0A1H4CL83)
  N(6)-(1,2-dicarboxyethyl)-AMP = fumarate + AMP [RHEA:16853]
  (2S)-2-[5-amino-1-(5-phospho-beta-D-ribosyl)imidazole-4-carboxamido]succinate = 5-amino-1-(5-phospho-beta-D-ribosyl)imidazole-4-carboxamide + fumarate [RHEA:23920]

Sub-pathway: formate from 10-formyl-5,6,7,8-tetrahydrofolate
Step 1 of 1: formyltetrahydrofolate deformylase (EC 3.5.1.10). Genes: purU (SAMN05660964_00345, A0A1H3W8S9)
  (6R)-10-formyltetrahydrofolate + H2O = (6S)-5,6,7,8-tetrahydrofolate + formate + H(+) [RHEA:19833]
